L-histidine degradation into L-glutamate in Paraburkholderia sprentiae WSM5005

Class: Amino-acid degradation. Proteins placed by automatic annotation (unreviewed entries).

Sub-pathway: N-formimidoyl-L-glutamate from L-histidine
Step 1 of 3: histidine ammonia-lyase (EC 4.3.1.3). Genes: hutH (BJG93_07290, A0A1I9YFX8)
  L-histidine = trans-urocanate + NH4(+) [RHEA:21232]
Step 2 of 3: urocanate hydratase (EC 4.2.1.49). Genes: hutU (BJG93_07280, A0A1I9YFX6)
  4-imidazolone-5-propanoate = trans-urocanate + H2O [RHEA:13101]
Step 3 of 3: imidazolonepropionase (EC 3.5.2.7). Genes: hutI (BJG93_07270, A0A1I9YFX4)
  4-imidazolone-5-propanoate + H2O = N-formimidoyl-L-glutamate [RHEA:23660]
